Prephenate biosynthesis in Aquimonas voraii

Class: Metabolic intermediate biosynthesis. Proteins placed by automatic annotation (unreviewed entries).

Sub-pathway: prephenate from chorismate
Step 1 of 1: chorismate mutase (EC 5.4.99.5); prephenate dehydratase (EC 4.2.1.51). Genes: SAMN04488509_102512 (A0A1G6UVK9)
  chorismate = prephenate [RHEA:13897]
  prephenate + H(+) = 3-phenylpyruvate + CO2 + H2O [RHEA:21648]
